DNA replication in Nesterenkonia sandarakina

Class: Genetic information processing. Proteins placed by automatic annotation (unreviewed entries).

Member: ribonucleoside-diphosphate reductase (EC 1.17.4.1). Genes: AVL63_05635 (A0A0W8IDX8), AVL63_05640 (A0A0W8IE91)
  a 2'-deoxyribonucleoside 5'-diphosphate + [thioredoxin]-disulfide + H2O = a ribonucleoside 5'-diphosphate + [thioredoxin]-dithiol [RHEA:23252]
